Protein biosynthesis > ribosome biogenesis > large ribosomal subunit (LSU) > LSU proteome > component RPL27a
Solanum lycopersicum, MapMan bin assignment (PLAZA 5.0)

Identifier: 17.1.2.1.28
Parent bin: Protein biosynthesis > ribosome biogenesis > large ribosomal subunit (LSU) > LSU proteome

Genes assigned to this bin (2):
- LOC101265118 (large ribosomal subunit protein uL15x)
- LOC101268580 (large ribosomal subunit protein uL15x-like)
